RNA biosynthesis > transcriptional regulation > transcription factor (LIM)
Ananas comosus, MapMan bin assignment (PLAZA 5.0)

Identifier: 15.5.39
Parent bin: RNA biosynthesis > transcriptional regulation

Genes assigned to this bin (6):
- LOC109707390 (LIM domain-containing protein WLIM2b-like)
- LOC109708759 (LIM domain-containing protein WLIM2b)
- LOC109711732 (LIM domain-containing protein WLIM1-like)
- LOC109714119 (LIM domain-containing protein PLIM2c-like)
- LOC109718719 (LIM domain-containing protein WLIM1)
- LOC109723680 (LIM domain-containing protein WLIM2b-like)
